Organism: Halococcus morrhuae DSM 1307. Proteins placed by automatic annotation (unreviewed entries).

Sub-pathway: UDP-N-acetyl-alpha-D-glucosamine from N-acetyl-alpha-D-glucosamine 1-phosphate
Step 1 of 1: UDP-N-acetylglucosamine diphosphorylase (EC 2.7.7.23); glucosamine-1-phosphate N-acetyltransferase (EC 2.3.1.157). Genes: C448_02019 (M0MW83)
  N-acetyl-alpha-D-glucosamine 1-phosphate + UTP + H(+) = UDP-N-acetyl-alpha-D-glucosamine + diphosphate [RHEA:13509]
  alpha-D-glucosamine 1-phosphate + acetyl-CoA = N-acetyl-alpha-D-glucosamine 1-phosphate + CoA + H(+) [RHEA:13725]

Pathway: UDP-N-acetyl-alpha-D-glucosamine biosynthesis (nucleotide-sugar biosynthesis) in Halococcus morrhuae DSM 1307.
